Organism: Hyunsoonleella jejuensis. Proteins placed by automatic annotation (unreviewed entries).

Member: molybdopterin molybdotransferase (EC 2.10.1.1). Genes: SAMN05421824_1947 (A0A1H9GXK0)
  adenylyl-molybdopterin + molybdate = Mo-molybdopterin + AMP + H(+) [RHEA:35047]
Member: GTP 3',8-cyclase (EC 4.1.99.22). Genes: SAMN05421824_1957 (A0A1H9GYM2)
  GTP + AH2 + S-adenosyl-L-methionine = (8S)-3',8-cyclo-7,8-dihydroguanosine 5'-triphosphate + 5'-deoxyadenosine + L-methionine + A + H(+) [RHEA:49576]
Other members. Genes: SAMN05421824_1956 (A0A1H9GYQ3)

Pathway: molybdopterin biosynthesis (cofactor biosynthesis) in Hyunsoonleella jejuensis.
